CDP-diacylglycerol biosynthesis in Neptunomonas antarctica

Class: Phospholipid metabolism. Proteins placed by automatic annotation (unreviewed entries).

Sub-pathway: CDP-diacylglycerol from sn-glycerol 3-phosphate
Step 1 of 3: glycerol-3-phosphate 1-O-acyltransferase (EC 2.3.1.15). Genes: SAMN05421760_10733 (A0A1N7MV86)
  sn-glycerol 3-phosphate + an acyl-CoA = a 1-acyl-sn-glycero-3-phosphate + CoA [RHEA:15325]
Step 3 of 3: phosphatidate cytidylyltransferase (EC 2.7.7.41). Genes: SAMN05421760_101796 (A0A1N7J950), SAMN05421760_10947 (A0A1N7NE16)
  a 1,2-diacyl-sn-glycero-3-phosphate + CTP + H(+) = a CDP-1,2-diacyl-sn-glycerol + diphosphate [RHEA:16229]
